CTP biosynthesis via de novo pathway in Kribbella shirazensis

Class: Pyrimidine metabolism. Proteins placed by automatic annotation (unreviewed entries).

Sub-pathway: UDP from UMP (UMPK route)
Step 1 of 1: UMP kinase (EC 2.7.4.22). Genes: pyrH (BJY22_003811, A0A7X5VBS4), pyrH (BJY22_005276, A0A7X5VE49)
  UMP + ATP = UDP + ADP [RHEA:24400]

Sub-pathway: CTP from UDP
Step 2 of 2: CTP synthase (glutamine hydrolyzing) (EC 6.3.4.2). Genes: BJY22_007660 (A0A7X5VKU5)
  UTP + L-glutamine + ATP + H2O = CTP + L-glutamate + ADP + phosphate + 2 H(+) [RHEA:26426]
Step 2 of 2: CTP synthase (glutamine hydrolyzing) (EC 6.3.4.2). Genes: pyrG (BJY22_003315, A0A7X5VAM4)
  UTP + L-glutamine + ATP + H2O = CTP + L-glutamate + ADP + phosphate + 2 H(+) [RHEA:26426]
  UTP + NH4(+) + ATP = CTP + ADP + phosphate + 2 H(+) [RHEA:16597]
  L-glutamine + H2O = L-glutamate + NH4(+) [RHEA:15889]
